Phosphatidylcholine biosynthesis in Coptis chinensis

Class: Phospholipid metabolism. Proteins placed by automatic annotation (unreviewed entries).

Member: phosphatidyl-N-methylethanolamine N-methyltransferase (EC 2.1.1.71). Genes: IFM89_009630 (A0A835IBC7)
  a 1,2-diacyl-sn-glycero-3-phospho-N-methylethanolamine + S-adenosyl-L-methionine = a 1,2-diacyl-sn-glycero-3-phospho-N,N-dimethylethanolamine + S-adenosyl-L-homocysteine + H(+) [RHEA:32735]
  a 1,2-diacyl-sn-glycero-3-phospho-N,N-dimethylethanolamine + S-adenosyl-L-methionine = a 1,2-diacyl-sn-glycero-3-phosphocholine + S-adenosyl-L-homocysteine + H(+) [RHEA:32739]
